L-tyrosine biosynthesis in Escherichia coli O127:H6 str. E2348/69

Class: Amino-acid biosynthesis. Proteins placed by automatic annotation (unreviewed entries).

Sub-pathway: (4-hydroxyphenyl)pyruvate from prephenate (NAD(+) route)
Step 1 of 1: prephenate dehydrogenase (EC 1.3.1.12); chorismate mutase (EC 5.4.99.5). Genes: tyrA (E2348C_2874, B7UH34)
  prephenate + NAD(+) = 3-(4-hydroxyphenyl)pyruvate + CO2 + NADH [RHEA:13869]
  chorismate = prephenate [RHEA:13897]
